Aminobenzoate degradation - Asaia bogorensis
KEGG pathway abg00627
Organism: Asaia bogorensis (Prokaryotes > Bacteria > Alphaproteobacteria > Asaia)
Derived from the reference map by orthology, which does not show that the pathway is active here.
Class: Metabolism > Xenobiotics biodegradation and metabolism

Reactions:
* 4-Hydroxyphenylglyoxylate => 4-Hydroxybenzaldehyde. 4-Hydroxyphenylglyoxylate <=> 4-Hydroxybenzaldehyde + CO2 (R02672, EC 4.1.1.7). Catalysed by benzoylformate decarboxylase: Asbog_00318.
* alpha-Oxo-benzeneacetic acid => Benzaldehyde. alpha-Oxo-benzeneacetic acid <=> Benzaldehyde + CO2 (R01764, EC 4.1.1.7). Catalysed by benzoylformate decarboxylase: Asbog_00318.
